MapMan bin: DNA damage response > base excision repair (BER) > oxoguanine DNA glycosylase (OGG1)
Species: Erigeron canadensis
Database: MapMan bin assignment (PLAZA 5.0)
Identifier: 14.5.2
Parent bin: DNA damage response > base excision repair (BER)

Genes assigned to this bin (1):
- ECA246G4340
